EMBL GEMs Nonomuraea coxensis DSM 45129: Lipids
Organism: Nonomuraea coxensis DSM 45129
6 reactions and 6 genes.
The model file names no subsystems; reactions are grouped by the subsystem or pathway that their identifiers have in BiGG, VMH, KEGG or MetaCyc, so a group may be only a fragment of its pathway.

reaction | equation | compartment | EC | gene rule | PMID
ACACT5r_1: Acetyl CoA C acyltransferase  decanoyl CoA | Acetyl-CoA + Decanoyl CoA <=> 3-Oxododecanoyl-CoA + CoA | cytosol | 2.3.1.16 | WP_020545180.1 | -
ACACT6r_1: Acetyl CoA C acyltransferase  dodecanoyl CoA | Acetyl-CoA + Dodecanoyl CoA n C120CoA <=> 3-Oxotetradecanoyl-CoA + CoA | cytosol | - | WP_020545180.1 | -
ACOAD20: Acyl CoA dehydrogenase  2 methylbutnoyl CoA | O2 + 2 2-Methylbutanoyl-CoA => 2 H2O + 2 Trans-2-Methylbut-2-enoyl-CoA | cytosol | 1.3.99.2 | WP_020540601.1 | -
ACOAD4_1: Acyl CoA dehydrogenase  decanoyl CoA | NAD+ + Decanoyl CoA <=> Trans-Dec-2-enoyl-CoA + H+ + NADH | cytosol | 1.1.1, 1.3.99.3 | WP_020546885.1 or WP_033410601.1 | -
ACOAD5_1: Acyl CoA dehydrogenase  dodecanoyl CoA | NAD+ + Dodecanoyl CoA n C120CoA <=> H+ + NADH + Trans Dodec 2 enoyl CoA | cytosol | - | WP_020546885.1 or WP_033410601.1 | -
KAS2: B-ketoacyl synthetase (n-C14:0) | Acetyl-CoA + 17 H+ + 6 Malonyl-CoA + 12 NADPH => 6 CO2 + 7 CoA + 5 H2O + 12 NADP+ + Tetradecanoate (n-C14:0) | cytosol | 2.3.1.41 | WP_020541958.1 and WP_020544534.1 | -